L-isoleucine biosynthesis in Bifidobacterium eulemuris

Class: Amino-acid biosynthesis. Proteins placed by automatic annotation (unreviewed entries).

Sub-pathway: 2-oxobutanoate from L-threonine
Step 1 of 1: threonine ammonia-lyase (EC 4.3.1.19). Genes: BE0216_07935 (A0A261FXW9)
  L-threonine = 2-oxobutanoate + NH4(+) [RHEA:22108]

Sub-pathway: L-isoleucine from 2-oxobutanoate
Step 1 of 4: acetolactate synthase (EC 2.2.1.6). Genes: BE0216_09265 (A0A261G4Z8), ilvN (BE0216_09260, A0A261G4Z9)
  2 pyruvate + H(+) = (2S)-2-acetolactate + CO2 [RHEA:25249]
Step 2 of 4: ketol-acid reductoisomerase (NADP(+)) (EC 1.1.1.86); ketol-acid reductoisomerase [NAD(P)(+)] (EC 1.1.1.383). Genes: ilvC (BE0216_06820, A0A261GG18)
  (2R)-2,3-dihydroxy-3-methylbutanoate + NADP(+) = (2S)-2-acetolactate + NADPH + H(+) [RHEA:22068]
  (2R,3R)-2,3-dihydroxy-3-methylpentanoate + NADP(+) = (S)-2-ethyl-2-hydroxy-3-oxobutanoate + NADPH + H(+) [RHEA:13493]
Step 3 of 4: dihydroxy-acid dehydratase (EC 4.2.1.9). Genes: ilvD (BE0216_03575, A0A7L9SMS1)
  (2R,3R)-2,3-dihydroxy-3-methylpentanoate = (S)-3-methyl-2-oxopentanoate + H2O [RHEA:27694]
  (2R)-2,3-dihydroxy-3-methylbutanoate = 3-methyl-2-oxobutanoate + H2O [RHEA:24809]
Step 4 of 4: branched-chain-amino-acid transaminase (EC 2.6.1.42). Genes: BE0216_01295 (A0A261GCS6)
  L-leucine + 2-oxoglutarate = 4-methyl-2-oxopentanoate + L-glutamate [RHEA:18321]
  L-valine + 2-oxoglutarate = 3-methyl-2-oxobutanoate + L-glutamate [RHEA:24813]
  L-isoleucine + 2-oxoglutarate = (S)-3-methyl-2-oxopentanoate + L-glutamate [RHEA:24801]
